Organism: Caenimonas sedimenti. Proteins placed by automatic annotation (unreviewed entries).

Member: dTDP-4-dehydrorhamnose 3,5-epimerase (EC 5.1.3.13). Genes: rfbC (FN976_25110, A0A562ZH61)
  dTDP-4-dehydro-6-deoxy-alpha-D-glucose = dTDP-4-dehydro-beta-L-rhamnose [RHEA:16969]
Member: dTDP-4-dehydrorhamnose reductase (EC 1.1.1.133). Genes: rfbD (FN976_25100, A0A562ZH44)
  dTDP-beta-L-rhamnose + NADP(+) = dTDP-4-dehydro-beta-L-rhamnose + NADPH + H(+) [RHEA:21796]

Pathway: dTDP-L-rhamnose biosynthesis (carbohydrate biosynthesis) in Caenimonas sedimenti.
